EMBL GEMs Thermosipho atlanticus DSM 15807: Butanoate metabolism
Organism: Thermosipho atlanticus DSM 15807
3 reactions and 3 genes.
The model file names no subsystems; reactions are grouped by the subsystem or pathway that their identifiers have in BiGG, VMH, KEGG or MetaCyc, so a group may be only a fragment of its pathway.

- ATP + Butyrate (n-C4:0) => ADP + Butanoyl phosphate in the cytosol. Butyrate kinase (EC 2.7.2.7), encoded by WP_073072353.1 or WP_073072355.1.
- Butanoyl-CoA + Phosphate <=> CoA + Butanoyl phosphate in the cytosol. Phosphate butyryltransferase (EC 2.3.1.19), encoded by WP_073072671.1.
- CO2 + H2O <=> H+ + Bicarbonate in the cytosol. HCO3 equilibration reaction (EC 4.2.1.1), spontaneous (no gene).

Genes: WP_073072353.1, WP_073072355.1, WP_073072671.1